Quorum sensing - Defluviitoga tunisiensis
KEGG pathway dtn02024
Organism: Defluviitoga tunisiensis (Prokaryotes > Bacteria > Thermotogota > Defluviitoga)
Genes are placed on KEGG's reference pathway by orthology. The organism may not use every step.
Class: Cellular Processes > Cellular community - prokaryotes

[Genes]
* DTL3_1623: hypothetical protein [K03666]
* DTL3_1066: anthranilate synthase [K01657; EC 4.1.3.27]
* DTL3_1065: glutamine amidotransferase of anthranilate synthase [K01658; EC 4.1.3.27]
* ribD (DTL3_0491): Riboflavin biosynthesis protein RibD [K11752; EC 3.5.4.26, 1.1.1.193]
* DTL3_0238: putative solute binding protein [K02035]
* DTL3_0423: putative ABC transporter substrate binding protein [K02035]
* DTL3_1189: extracellular solute-binding protein [K02035]
* DTL3_1331: family 5 extracellular solute-binding protein [K02035]
* DTL3_1341: extracellular solute-binding protein [K02035]
* DTL3_1486: extracellular solute-binding protein [K02035]
* DTL3_1509: dipeptide ABC transporter substrate-binding protein [K02035]
* DTL3_1514: dipeptide ABC transporter substrate-binding protein [K02035]
* DTL3_0239: binding-protein-dependent transport systems inner membrane component [K02033]
* DTL3_0243: binding-protein-dependent transport systems inner membrane component [K02033]
* DTL3_0422: ABC transporter permease [K02033]
* DTL3_1190: binding-protein-dependent transport systems inner membrane component [K02033]
* DTL3_1335: binding-protein-dependent transport systems inner membrane component [K02033]
* DTL3_1340: binding-protein-dependent transport systems inner membrane component [K02033]
* DTL3_1485: binding-protein-dependent transport systems inner membrane component [K02033]
* DTL3_1508: binding-protein-dependent transport system inner membrane protein [K02033]
* DTL3_1513: binding-protein-dependent transport system inner membrane protein [K02033]
* DTL3_0240: binding-protein-dependent transport systems inner membrane component [K02034]
* DTL3_0421: binding-protein-dependent transport systems inner membrane component [K02034]
* DTL3_1191: binding-protein-dependent transport systems inner membrane component [K02034]
* DTL3_1334: binding-protein-dependent transport systems inner membrane component [K02034]
* DTL3_1339: binding-protein-dependent transport systems inner membrane component [K02034]
* DTL3_1484: binding-protein-dependent transport systems inner membrane component [K02034]
* DTL3_1512: binding-protein-dependent transport systems inner membrane component [K02034]
* dppD (DTL3_0241): Dipeptide transport ATP-binding protein DppD [K02031]
* DTL3_0420: oligopeptide ABC transporter ATP-binding protein [K02031]
* DTL3_1192: oligopeptide/dipeptide ABC transporter ATPase [K02031]
* DTL3_1333: putative peptide ABC transporter ATP-binding protein y4tR [K02031]
* DTL3_1338: oligopeptide/dipeptide ABC transporter ATPase [K02031]
* DTL3_1483: putative peptide import ATP-binding protein BruAb2_0796 [K02031]
* oppD (DTL3_1511): Oligopeptide transport ATP-binding protein OppD [K02031]
* appF1 (DTL3_0242): Oligopeptide transport ATP-binding protein AppF [K02032]
* appF3 (DTL3_1332): Oligopeptide transport ATP-binding protein AppF [K02032]
* DTL3_0652: 60 kDa inner membrane insertion protein [K03217]
* DTL3_0352: putative membrane protein [K03073]
* DTL3_0947: hypothetical protein [K03075]
* secY (DTL3_0177): Protein translocase subunit SecY [K03076]
* DTL3_0857: hypothetical protein [K03210]
* secA (DTL3_0825): Protein translocase subunit SecA [K03070; EC 7.4.2.8]
* ftsY (DTL3_1449): Signal recognition particle receptor FtsY [K03110]
* ffh (DTL3_0397): Signal recognition particle protein [K03106; EC 3.6.5.4]
